One subsystem of 1853130.6 (emmamglass/ProbioticsAndWomensHealth), a genome-scale metabolic model of Pseudomonas silesiensis: 16 reactions and 28 genes.
The model file names no subsystems; reactions are grouped by the subsystem or pathway that their identifiers have in BiGG, VMH, KEGG or MetaCyc, so a group may be only a fragment of its pathway.
Gene identifiers with a prefix, such as vei:Veis_0353, appear to be sequence matches in KEGG and can belong to other species.

- Benzamide + H2O -> Benzoate + NH3 in the cytosol. Acylamide aminohydrolase (EC 3.5.1.4), encoded by vei:Veis_0353 or lagg:B0E33_10030 or mvq:MYVA_1393 or psil:PMA3_11565 or psil:PMA3_05525 or psil:PMA3_18900.
- Cyanobenzene + 2 H2O <-> NH3 + Benzoate in the cytosol. Nitrile aminohydrolase (EC 3.5.5.1), encoded by psil:PMA3_17945 or psil:PMA3_13130 or pse:NH8B_1273 or psil:PMA3_12875.
- (S)-Mandelate <-> (R)-Mandelate in the cytosol. mandelate racemase (EC 5.1.2.2), encoded by psil:PMA3_26250.
- Nitrobenzol + NADPH + H+ <-> Nitrosobenzene + H2O + NADP in the cytosol. nitrosobenzene:NADP+ oxidoreductase (EC 1.7.1.-), encoded by ag:AAK26512.
- NADPH + H+ + Nitrosobenzene <-> N-Hydroxyarylamine + NADP in the cytosol. hydroxylaminobenzene:NADP+ oxidoreductase (EC 1.7.1.-), encoded by ag:AAK26512.
- FMN + (S)-Mandelate <-> Benzoylformate + FMNH2 in the cytosol. (S)-2-Hydroxy-2-Phenylacetate:Acceptor 2-Oxidoreductase (EC 1.1.99.31), encoded by bhm:D558_0941 or psil:PMA3_26255.
- Benzoylformate + H+ -> CO2 + Benzaldehyde in the cytosol. Benzoylformate Carboxy-Lyase (Benzaldehyde-Forming) (EC 4.1.1.7), encoded by psil:PMA3_26260.
- PNP + NADH + O2 + H+ <-> 4-Nitrocatechol + H2O + NAD in the cytosol. 4-nitrophenol,NADH:oxygen oxidoreductase (2-hydroxylating) (EC 1.14.13.29), encoded by rxy:Rxyl_1858.
- o-Nitrobenzoate + 2 NADPH + 2 H+ <-> o-Hydroxylaminobenzoate + H2O + 2 NADP in the cytosol. rxn07541 (EC 1.7.1.-), encoded by ag:BAF56676.
- Anthranilyl-CoA + 2 NADPH + O2 + 2 H+ -> 2-Amino-5-oxo-cyclohex-1-enecarboxy-CoA + H2O + 2 NADP in the cytosol. anthranilyl-CoA,NADH:oxygen oxidoreductase (de-aromatizing) (EC 1.14.13.40), encoded by scb:SCAB_87841 or dts:BI380_01265 or mmm:W7S_08110.
- 2 NADH + O2 + 2 H+ + Anthranilyl-CoA -> 2-Amino-5-oxo-cyclohex-1-enecarboxy-CoA + H2O + 2 NAD in the cytosol. anthranilyl-CoA,NADH:oxygen oxidoreductase (de-aromatizing) (EC 1.14.13.40), encoded by scb:SCAB_87841 or dts:BI380_01265 or mmm:W7S_08110.
- 4-Hydroxybenzoate + H+ -> Phenol + CO2 in the cytosol. 4-Hydroxybenzoate Carboxy-Lyase (Phenol-Forming) (EC 4.1.1.61), encoded by psil:PMA3_26665 or psil:PMA3_09825.
- 4-Hydroxybenzoylformate + H+ -> CO2 + p-Hydroxybenzaldehyde in the cytosol. 4-Hydroxybenzoylformate carboxy-lyase (EC 4.1.1.7), encoded by psil:PMA3_26260.
- (R)-Mandelamide + H2O -> NH3 + (R)-Mandelate in the cytosol. mandelamide hydrolase (EC 3.5.1.86), encoded by psil:PMA3_26265.
- Vanillin + H2O + NAD <-> NADH + 2 H+ + Vanillate in the cytosol. vanillin:NAD oxidoreductase (EC 1.2.1.67), encoded by phr:C6569_00880 or pstg:E8M01_18255.
- Vanillate + NADH + O2 + H+ -> Formaldehyde + Protocatechuate + H2O + NAD in the cytosol. vanillate:oxygen oxidoreductase (demethylating) (EC 1.14.13.82), encoded by amon:H9L24_11785 or bvi:Bcep1808_3499 or hyl:LPB072_17960.

Subsystem: Aminobenzoate degradation